MapMan bin: Lipid metabolism > fatty acid biosynthesis > plastidial fatty acid synthase (ptFAS) system > elongation of exogenous fatty acid chains > medium-chain acyl-ACP synthetase
Species: Daucus carota
Database: MapMan bin assignment (PLAZA 5.0)
Identifier: 5.1.4.6.1
Parent bin: Lipid metabolism > fatty acid biosynthesis > plastidial fatty acid synthase (ptFAS) system > elongation of exogenous fatty acid chains

Genes assigned to this bin (1):
- DCAR_026665
